Biotin biosynthesis in Solihabitans fulvus

Class: Cofactor biosynthesis. Proteins placed by automatic annotation (unreviewed entries).

Sub-pathway: 7,8-diaminononanoate from 8-amino-7-oxononanoate (SAM route)
Step 1 of 1: adenosylmethionine--8-amino-7-oxononanoate transaminase (EC 2.6.1.62). Genes: bioA (F0L68_22935, A0A5B2X5R7)
  (8S)-8-amino-7-oxononanoate + S-adenosyl-L-methionine = S-adenosyl-4-methylsulfanyl-2-oxobutanoate + (7R,8S)-7,8-diammoniononanoate [RHEA:16861]

Sub-pathway: biotin from 7,8-diaminononanoate
Step 1 of 2: dethiobiotin synthase (EC 6.3.3.3). Genes: bioD (F0L68_22945, A0A5B2X6H8)
  (7R,8S)-7,8-diammoniononanoate + CO2 + ATP = (4R,5S)-dethiobiotin + ADP + phosphate + 3 H(+) [RHEA:15805]
Step 2 of 2: biotin synthase (EC 2.8.1.6). Genes: bioB (F0L68_22950, A0A5B2X651)
  (4R,5S)-dethiobiotin + (sulfur carrier)-SH + 2 reduced [2Fe-2S]-[ferredoxin] + 2 S-adenosyl-L-methionine = (sulfur carrier)-H + biotin + 2 5'-deoxyadenosine + 2 L-methionine + 2 oxidized [2Fe-2S]-[ferredoxin] [RHEA:22060]
